tetrapyrrole biosynthesis I (from glutamate)

Organism: Oryza punctata
Source: OpunctataCyc enzyme list, placed on PMN pathways by enzyme name (computationally predicted pathway/genome database)

Reaction steps:
1. a tRNAglu + L-glutamate + ATP => an L-glutamyl-[tRNAGlu] + diphosphate + AMP (EC 6.1.1.17; GLURS-RXN)
   no enzyme is linked to this step in the database
2. an L-glutamyl-[tRNAGlu] + NADPH + H+ => (S)-4-amino-5-oxopentanoate + NADP+ + a tRNAglu (EC 1.2.1.70; GLUTRNAREDUCT-RXN)
   enzyme: glutamyl-tRNA reductase, encoded by OPUNC10G13390
3. (S)-4-amino-5-oxopentanoate => 5-aminolevulinate (EC 5.4.3.8; GSAAMINOTRANS-RXN)
   enzyme: glutamate-1-semialdehyde aminotransferase, encoded by OPUNC08G19680
4. 2 5-aminolevulinate => H+ + 2 H2O + porphobilinogen (EC 4.2.1.24; PORPHOBILSYNTH-RXN)
   enzyme: porphobilinogen synthase, encoded by OPUNC02G02450, OPUNC06G24400
5. 4 porphobilinogen + H2O => preuroporphyrinogen + 4 ammonium (EC 2.5.1.61; OHMETHYLBILANESYN-RXN)
   enzyme: hydroxymethylbilane synthase, encoded by OPUNC02G04430
6. preuroporphyrinogen => uroporphyrinogen-III + H2O (EC 4.2.1.75; UROGENIIISYN-RXN)
   enzyme: uroporphyrinogen-III synthase, encoded by OPUNC03G06080

Genes (6): OPUNC10G13390, OPUNC08G19680, OPUNC02G02450, OPUNC06G24400, OPUNC02G04430, OPUNC03G06080

Identifier: PWY-5188
Pathway class: Tetrapyrrole Biosynthesis
Part of: superpathay of heme b biosynthesis from glutamate
Linked pathways: uroporphyrinogen-III -> heme b biosynthesis II (oxygen-independent) -> siroheme biosynthesis
Evidence in the reference record: experimental

Summary (from the reference record of this pathway):
Tetrapyrroles are compounds whose molecules have four rings of the pyrrole type, generally linked together by single-atom bridges between the alpha positions of the five-membered pyrrole rings. Tetrapyrroles function as a metal-binding cofactor in many important enzymes, proteins and pigments, such as heme, chlorophyll, cobalamine (vitamin B12), siroheme, and cofator F430. The biosynthesis of all of these cofactors start in a similar manner, with the production of the intermediate uroporphyrinogen-III. This intermediate is an important branch point: its methylation directs it toward siroheme, cobalamin or cofactor F430 synthesis, while decarboxylation directs it toward the synthesis of heme and chlorophyll [PMID 14633982]. The tetrapyrrole biosynthetic pathway shown here, which starts with glutamate, is found in plants, many bacteria (including Escherichia coli), and the archaea. The bisynthetic pathway proceed proceed through the important intermediate uroporphyrinogen-III, which is a major branch point that leads to biosynthesis of different tetrapyrrole compounds.
